L-lysine biosynthesis via DAP pathway in Microvirga guangxiensis

Class: Amino-acid biosynthesis. Proteins placed by automatic annotation (unreviewed entries).

Sub-pathway: (S)-tetrahydrodipicolinate from L-aspartate
Step 1 of 4: aspartate kinase (EC 2.7.2.4). Genes: SAMN02927923_01032 (A0A1G5EMW7)
  L-aspartate + ATP = 4-phospho-L-aspartate + ADP [RHEA:23776]
Step 2 of 4: aspartate-semialdehyde dehydrogenase (EC 1.2.1.11). Genes: asd (SAMN02927923_00768, A0A1G5DTG3)
  L-aspartate 4-semialdehyde + phosphate + NADP(+) = 4-phospho-L-aspartate + NADPH + H(+) [RHEA:24284]
Step 3 of 4: 4-hydroxy-tetrahydrodipicolinate synthase (EC 4.3.3.7). Genes: dapA (SAMN02927923_00236, A0A1G5BGN3)
  L-aspartate 4-semialdehyde + pyruvate = (2S,4S)-4-hydroxy-2,3,4,5-tetrahydrodipicolinate + H2O + H(+) [RHEA:34171]
Step 4 of 4: 4-hydroxy-tetrahydrodipicolinate reductase (EC 1.17.1.8). Genes: dapB (SAMN02927923_01273, A0A1G5FBD1)
  (S)-2,3,4,5-tetrahydrodipicolinate + NAD(+) + H2O = (2S,4S)-4-hydroxy-2,3,4,5-tetrahydrodipicolinate + NADH + H(+) [RHEA:35323]
  (S)-2,3,4,5-tetrahydrodipicolinate + NADP(+) + H2O = (2S,4S)-4-hydroxy-2,3,4,5-tetrahydrodipicolinate + NADPH + H(+) [RHEA:35331]

Sub-pathway: LL-2,6-diaminopimelate from (S)-tetrahydrodipicolinate (succinylase route)
Step 1 of 3: 2,3,4,5-tetrahydropyridine-2,6-dicarboxylate N-succinyltransferase (EC 2.3.1.117). Genes: dapD (SAMN02927923_04073, A0A1G5L916)
  (S)-2,3,4,5-tetrahydrodipicolinate + succinyl-CoA + H2O = (S)-2-succinylamino-6-oxoheptanedioate + CoA [RHEA:17325]
Step 3 of 3: succinyl-diaminopimelate desuccinylase (EC 3.5.1.18). Genes: dapE (SAMN02927923_04072, A0A1G5L967)
  N-succinyl-(2S,6S)-2,6-diaminopimelate + H2O = (2S,6S)-2,6-diaminopimelate + succinate [RHEA:22608]

Sub-pathway: DL-2,6-diaminopimelate from LL-2,6-diaminopimelate
Step 1 of 1: diaminopimelate epimerase (EC 5.1.1.7). Genes: dapF (SAMN02927923_00742, A0A1G5DQF5)
  (2S,6S)-2,6-diaminopimelate = meso-2,6-diaminopimelate [RHEA:15393]

Sub-pathway: L-lysine from DL-2,6-diaminopimelate
Step 1 of 1: diaminopimelate decarboxylase (EC 4.1.1.20). Genes: lysA (SAMN02927923_01778, A0A1G5H5R9)
  meso-2,6-diaminopimelate + H(+) = L-lysine + CO2 [RHEA:15101]
